DTDP-L-rhamnose biosynthesis in Methylorubrum salsuginis

Class: Carbohydrate biosynthesis. Proteins placed by automatic annotation (unreviewed entries).

Member: dTDP-4-dehydrorhamnose 3,5-epimerase (EC 5.1.3.13). Genes: SAMN04488125_104108 (A0A1I4CBF6), SAMN04488125_1135 (A0A1I4GU57)
  dTDP-4-dehydro-6-deoxy-alpha-D-glucose = dTDP-4-dehydro-beta-L-rhamnose [RHEA:16969]
Member: dTDP-4-dehydrorhamnose reductase (EC 1.1.1.133). Genes: SAMN04488125_1137 (A0A1I4GU64)
  dTDP-beta-L-rhamnose + NADP(+) = dTDP-4-dehydro-beta-L-rhamnose + NADPH + H(+) [RHEA:21796]
